Phytyl-PP biosynthesis

Organism: Capsella rubella
Source: Plant Reactome R-CRU-1119602; GO: phytyl diphosphate biosynthetic process (GO:0033521)

Inferred computationally, by protein orthology, from the curated rice pathway; names of forms and residue numbers follow that pathway's proteins.

Parent pathway: Secondary metabolism

Steps in order:

1. geranylgeranyl diphosphate+NADPH->dihydrogeranylgeranyl-PP+NADP+
Inputs: geranylgeranyl diphosphate + NADPH
Outputs: dihydrogeranylgeranyl-PP + NADP+
Location: plastid stroma
Catalysed by: Carubv10020078m, oxidoreductase activity, acting on the CH-CH group of donors, NAD or NADP as acceptor (EC 1.3.1)
Where:
  geranylgeranyl diphosphate = 2-trans,6-trans,10-trans-geranylgeranyl diphosphate
Next: step 2

2. dihydrogeranylgeranyl-PP+NADPH->tetrahydrogeranylgeranyl-PP+NADP+
Inputs: NADPH + dihydrogeranylgeranyl-PP
Outputs: tetrahydrogeranylgeranyl-PP + NADP+
Location: plastid stroma
Catalysed by: Carubv10020078m, oxidoreductase activity, acting on the CH-CH group of donors, NAD or NADP as acceptor (EC 1.3.1)
Next: step 3

3. tetrahydrogeranylgeranyl-PP+NADPH->phytyl-PP+NADP+
Inputs: tetrahydrogeranylgeranyl-PP + NADPH
Outputs: phytyl-PP + NADP+
Location: plastid stroma
Catalysed by: Carubv10020078m, oxidoreductase activity, acting on the CH-CH group of donors, NAD or NADP as acceptor (EC 1.3.1)
Where:
  phytyl-PP = (E)-3,7,11,15-tetramethylhexadec-2-en-1-yl diphosphate

Participating genes (1): Carubv10020078m